# Lysine degradation - Brevibacterium linens BS258
KEGG pathway bly00310
Organism: Brevibacterium linens BS258 (Prokaryotes > Bacteria > Actinomycetota > Brevibacterium)
Projected from a reference pathway through KEGG orthologs, so not all of it need apply to this organism.
Class: Metabolism > Amino acid metabolism

## Reactions
- 5-Aminopentanoate <=> 5-Oxopentanoate. 5-Aminopentanoate + 2-Oxoglutarate <=> 5-Oxopentanoate + L-Glutamate (R02274, EC 2.6.1.48). Catalysed by 4-aminobutyrate aminotransferase / (S)-3-amino-2-methylpropionate transaminase / 5-aminovalerate transaminase: A2T55_15145.
- 5-Oxopentanoate <=> Glutarate. 5-Oxopentanoate + NAD+ + H2O <=> Glutarate + NADH + H+ (R02401, EC 1.2.1.20). Catalysed by succinate-semialdehyde dehydrogenase / glutarate-semialdehyde dehydrogenase: A2T55_00385, A2T55_00815, A2T55_01175, A2T55_14125, A2T55_14470, gabD2 (A2T55_17025).
- (S)-2-Hydroxyglutarate => 2-Oxoglutarate. (S)-2-Hydroxyglutarate + Quinone <=> 2-Oxoglutarate + Hydroquinone (R12217, EC 1.1.5.13). Catalysed by (S)-2-hydroxyglutarate dehydrogenase: A2T55_13730.
- Glutaryl-CoA => Crotonoyl-CoA. Glutaryl-CoA + Electron-transferring flavoprotein <=> Crotonoyl-CoA + Reduced electron-transferring flavoprotein + CO2 (R02488, EC 1.3.8.6). Catalysed by glutaryl-CoA dehydrogenase: A2T55_03885, A2T55_11780.
- Crotonoyl-CoA => (S)-3-Hydroxybutanoyl-CoA. (S)-3-Hydroxybutanoyl-CoA <=> Crotonoyl-CoA + H2O (R03026, EC 4.2.1.17). Catalysed by enoyl-CoA hydratase: A2T55_06155; 3-hydroxyacyl-CoA dehydrogenase / enoyl-CoA hydratase / 3-hydroxybutyryl-CoA epimerase: A2T55_05090.
- (S)-3-Hydroxybutanoyl-CoA <=> Acetoacetyl-CoA. (S)-3-Hydroxybutanoyl-CoA + NAD+ <=> Acetoacetyl-CoA + NADH + H+ (R01975, EC 1.1.1.35). Catalysed by 3-hydroxyacyl-CoA dehydrogenase / enoyl-CoA hydratase / 3-hydroxybutyryl-CoA epimerase: A2T55_05090.
- Acetoacetyl-CoA => Acetyl-CoA. 2 Acetyl-CoA <=> CoA + Acetoacetyl-CoA (R00238, EC 2.3.1.16, 2.3.1.9). Catalysed by acetyl-CoA C-acetyltransferase: A2T55_01530, A2T55_02190, A2T55_05085, A2T55_08250, A2T55_09425, A2T55_10810.
- Delta1-Piperideine-2-carboxylate => L-Pipecolate. L-Pipecolate + NADP+ <=> Delta1-Piperideine-2-carboxylate + NADPH + H+ (R02203, EC 1.5.1.21). Catalysed by delta1-piperideine-2-carboxylate reductase: A2T55_15700.
- L-2-Aminoadipate 6-semialdehyde <=> L-2-Aminoadipate (R13037). Catalysed by L-aminoadipate-semialdehyde dehydrogenase: A2T55_05355.
- Enzyme N6-(dihydrolipoyl)lysine => Enzyme N6-(lipoyl)lysine. Enzyme N6-(dihydrolipoyl)lysine + NAD+ <=> Enzyme N6-(lipoyl)lysine + NADH + H+ (R07618, EC 1.8.1.4). Catalysed by dihydrolipoyl dehydrogenase: A2T55_09000.
- 4-Trimethylammoniobutanal => 4-Trimethylammoniobutanoate. 4-Trimethylammoniobutanal + NAD+ + H2O <=> 4-Trimethylammoniobutanoate + NADH + H+ (R03283, EC 1.2.1.3). Catalysed by aldehyde dehydrogenase (NAD+): A2T55_03695, A2T55_06735, A2T55_14780.
